Organism: Paenibacillus donghaensis. Proteins placed by automatic annotation (unreviewed entries).

Other members. Genes: B9T62_03035 (A0A2Z2K5J6), B9T62_12560 (A0A2Z2K5T8)

Pathway: xylan degradation (glycan degradation) in Paenibacillus donghaensis.
